triacylglycerol metabolic pathway
Pan paniscus, Rat Genome Database Pathway Ontology annotations

Those metabolic reactions involved in the synthesis, utilization and/or degradation of triacylglycerols - esters of glycerols with three fatty acid molecules. Triglycerides are the common form of transport and storage of fatty acids. Esters with one or two fatty acid molecules are metabolic intermediates present in small amounts.

Identifier: PW:0000153
Parent terms: is a glycerolipid metabolic pathway
Evidence codes: ISO sequence orthology

Genes annotated directly (2):
- LEPR (leptin receptor): ISO PMID:16772326
- SREBF1 (sterol regulatory element binding transcription factor 1): ISO PMID:16772326
